# ZC2HC1A
Organism: Homo sapiens

Predicted complexes listed under this subunit:
1. DGKG, ZC2HC1A [hu.MAP3]
2. DGKG, DGKD, ZC2HC1A [hu.MAP3]
3. DGKG, DGKH, ZC2HC1A [hu.MAP3]
4. COL8A1, ZC2HC1A, PHF23 [hu.MAP3]
5. DGKG, DGKD, DGKH, ZC2HC1A [hu.MAP3]
6. DGKG, DGKH, ZC2HC1A, DHTKD1 [hu.MAP3]
7. DGKG, DGKD, ZC2HC1A, DHTKD1 [hu.MAP3]
8. DGKG, DGKD, DGKH, ZC2HC1A, DHTKD1 [hu.MAP3]
9. DGKG, DGKD, DGKH, FBXW8, TTC29, ZC2HC1A, DHTKD1 [hu.MAP3]